A KEGG organism pathway
Organism: Brevibacillus humidisoli (Prokaryotes > Bacteria > Bacilli > Brevibacillus)
Projected from a reference pathway through KEGG orthologs, so not all of it need apply to this organism.

Reaction sequence 1 (genes listed for only part of it):
(1) Chorismate => 3-[(1-Carboxyvinyl)oxy]benzoate. Chorismate <=> 3-[(1-Carboxyvinyl)oxy]benzoate + H2O (R10666, EC 4.2.1.151). Catalysed by chorismate dehydratase: LOK74_09925.
(2) 3-[(1-Carboxyvinyl)oxy]benzoate => 6-Amino-6-deoxyfutalosine. S-Adenosyl-L-methionine + 3-[(1-Carboxyvinyl)oxy]benzoate + H2O <=> 6-Amino-6-deoxyfutalosine + L-Methionine + HCO3- (R10667, EC 2.5.1.120). Catalysed by aminodeoxyfutalosine synthase: mqnE (LOK74_16600).
(3) 6-Amino-6-deoxyfutalosine => Futalosine. Reaction R10695. No gene is listed for this step.
(4) Futalosine => Dehypoxanthine futalosine. Futalosine + H2O <=> Dehypoxanthine futalosine + Hypoxanthine (R08587, EC 3.2.2.26). Catalysed by futalosine hydrolase: LOK74_09020.
(5) Dehypoxanthine futalosine => Cyclic dehypoxanthine futalosine. Dehypoxanthine futalosine + S-Adenosyl-L-methionine <=> Cyclic dehypoxanthine futalosine + 5'-Deoxyadenosine + L-Methionine (R08588, EC 1.21.98.1). Catalysed by cyclic dehypoxanthinyl futalosine synthase: mqnC (LOK74_14205).
(6) Cyclic dehypoxanthine futalosine => 1,4-Dihydroxy-6-naphthoate. Cyclic dehypoxanthine futalosine <=> 1,4-Dihydroxy-6-naphthoate + Glycerone (R08589, EC 4.1.99.29). Catalysed by 5,8-dihydroxy-2-naphthoate synthase: LOK74_09025.

Further reactions:
- (1R,6R)-6-Hydroxy-2-succinylcyclohexa-2,4-diene-1-carboxylate => 2-Succinylbenzoate. 2-Succinylbenzoate + H2O <=> (1R,6R)-6-Hydroxy-2-succinylcyclohexa-2,4-diene-1-carboxylate (R04031, EC 4.2.1.113). Catalysed by o-succinylbenzoate synthase: menC (LOK74_03300).
- 4-Hydroxybenzoate + all-trans-Polyprenyl diphosphate => 4-Hydroxy-3-polyprenylbenzoate. all-trans-Polyprenyl diphosphate + 4-Hydroxybenzoate <=> 4-Hydroxy-3-polyprenylbenzoate + Diphosphate (R05000, EC 2.5.1.39). Catalysed by 4-hydroxybenzoate polyprenyltransferase: ubiA (LOK74_09935).
- 2-Methoxy-6-all-trans-polyprenyl-1,4-benzoquinol => 5-Methoxy-2-methyl-3-(all-trans-polyprenyl)benzene-1,4-diol. S-Adenosyl-L-methionine + 2-Methoxy-6-all-trans-polyprenyl-1,4-benzoquinol <=> S-Adenosyl-L-homocysteine + 5-Methoxy-2-methyl-3-(all-trans-polyprenyl)benzene-1,4-diol (R09737, EC 2.1.1.201). Catalysed by demethylmenaquinone methyltransferase / 2-methoxy-6-polyprenyl-1,4-benzoquinol methylase: LOK74_09940.
- Demethylmenaquinol => Menaquinol. Demethylmenaquinol + S-Adenosyl-L-methionine <=> Menaquinol + S-Adenosyl-L-homocysteine (R09736, EC 2.1.1.163). Catalysed by demethylmenaquinone methyltransferase / 2-methoxy-6-polyprenyl-1,4-benzoquinol methylase: LOK74_09940.
- 4-Hydroxy-3-polyprenylbenzoate => 2-Polyprenylphenol. 2-Polyprenylphenol + CO2 <=> 4-Hydroxy-3-polyprenylbenzoate (R04985, EC 4.1.1.98). Catalysed by flavin prenyltransferase: LOK74_05760, LOK74_09930.
- Phylloquinone => Phylloquinol. Phylloquinone + NADH + H+ <=> Phylloquinol + NAD+ (R03816, EC 1.6.5.2). Catalysed by NAD(P)H dehydrogenase (quinone): LOK74_11665; NAD(P)H dehydrogenase (quinone): wrbA (LOK74_12520), wrbA (LOK74_20140); NAD(P)H dehydrogenase (quinone): LOK74_00305.
- Menaquinone => Menaquinol. Menaquinone + H+ + NADH <=> Menaquinol + NAD+ (R02964, EC 1.6.5.2). Catalysed by NAD(P)H dehydrogenase (quinone): LOK74_11665; NAD(P)H dehydrogenase (quinone): wrbA; NAD(P)H dehydrogenase (quinone): LOK74_00305.
- 3-(4-Hydroxyphenyl)pyruvate => Homogentisate. 3-(4-Hydroxyphenyl)pyruvate + Oxygen <=> Homogentisate + CO2 (R02521, EC 1.13.11.27). Catalysed by 4-hydroxyphenylpyruvate dioxygenase: hppD (LOK74_15145).
- 2-Polyprenyl-6-methoxy-1,4-benzoquinone + S-Adenosyl-L-methionine <=> 2-Polyprenyl-3-methyl-6-methoxy-1,4-benzoquinone + S-Adenosyl-L-homocysteine (R08774). Catalysed by demethylmenaquinone methyltransferase / 2-methoxy-6-polyprenyl-1,4-benzoquinol methylase: LOK74_09940.

Compounds on the reference map, across all species:
L-Tyrosine; 4-Hydroxybenzoate; p-Coumaroyl-CoA; Chorismate; Geranyl diphosphate; Geranylgeranyl diphosphate; Ubiquinol; trans-Cinnamate; Homogentisate; 4-Coumarate; Menaquinone; Isochorismate; 3-(4-Hydroxyphenyl)pyruvate; Phylloquinone; alpha-Tocopherol; gamma-Tocopherol; 2-Succinylbenzoate; 4-Hydroxybenzoyl-CoA; 2-Succinylbenzoyl-CoA; Phylloquinol; 1,4-Dihydroxy-2-naphthoate; (R)-3-(4-Hydroxyphenyl)lactate; 4-(beta-D-Glucosyloxy)benzoate; all-trans-Nonaprenyl diphosphate; Phytyl diphosphate; 2-Polyprenylphenol; (1R,6R)-6-Hydroxy-2-succinylcyclohexa-2,4-diene-1-carboxylate; Menaquinol; all-trans-Polyprenyl diphosphate; 4-Hydroxy-3-polyprenylbenzoate; Vitamin K1 epoxide; Spirodilactone; Geranylhydroquinone; 2-Phytyl-1,4-naphthoquinone; delta-Tocopherol; beta-Tocopherol; alpha-Tocotrienol; beta-Tocotrienol; gamma-Tocotrienol; delta-Tocotrienol; 1,4-Dihydroxy-2-naphthoyl-CoA; 2-Methyl-6-phytylquinol; 2,3-Dimethyl-5-phytylquinol; 2-Succinyl-5-enolpyruvyl-6-hydroxy-3-cyclohexene-1-carboxylate; Plastoquinol-9; Futalosine; Dehypoxanthine futalosine; Cyclic dehypoxanthine futalosine; 1,4-Dihydroxy-6-naphthoate; Shikonin; 2-Polyprenyl-6-hydroxyphenol; 2-Polyprenyl-6-methoxyphenol; 3,4-Dihydroxy-5-polyprenylbenzoate; 3-Methoxy-4-hydroxy-5-polyprenylbenzoate; 2-Methyl-6-solanyl-1,4-benzoquinol; Geranyl-hydroxybenzoate; 3''-Hydroxy-geranylhydroquinone; Deoxyshikonin; Dihydroechinofuran; Dihydroshikonofuran; Demethylmenaquinol; 2-Methoxy-6-all-trans-polyprenyl-1,4-benzoquinol; 5-Methoxy-2-methyl-3-(all-trans-polyprenyl)benzene-1,4-diol; 2,3-Epoxymenaquinone; 6-Geranylgeranyl-2-methylbenzene-1,4-diol; 6-Geranylgeranyl-2,3-dimethylbenzene-1,4-diol; 3-[(1-Carboxyvinyl)oxy]benzoate; 6-Amino-6-deoxyfutalosine; Demethylphylloquinol; 3-Demethylubiquinol; 2-Carboxy-1,4-naphthoquinone

The pathway described above: Ubiquinone and other terpenoid-quinone biosynthesis - Brevibacillus humidisoli
KEGG pathway bhui00130
Class: Metabolism > Metabolism of cofactors and vitamins

Ubiquinone (UQ), also called coenzyme Q, and plastoquinone (PQ) are electron carriers in oxidative phosphorylation and photosynthesis, respectively. The quinoid nucleus of ubiquinone is derived from the shikimate pathway; 4-hydroxybenzoate is directly formed from chorismate in bacteria, while it can be formed from either chorismate or tyrosine in yeast. The following biosynthesis of terpenoid moiety involves reactions of prenylation, decarboxylation, and three hydroxylations alternating with three methylations. The order of these reactions are somewhat different between bacteria and yeast. Phylloquinone (vitamin K1), menaquinone (vitamin K2), and tocopherol (vitamin E) are fat-soluble vitamins. Phylloquinone is a compound present in all photosynthetic plants serving as a cofactor for photosystem I-mediated electron transport. Menaquinone is an obligatory component of the electron-transfer pathway in bacteria.

Related pathways:
- Oxidative phosphorylation; Phenylalanine, tyrosine and tryptophan biosynthesis; Terpenoid backbone biosynthesis
